Organism: Bacillus subtilis 168
Source: BsubCyc 2.6
This pathway was predicted computationally in this organism.

Reactions in order:
1. L-glutamate + ATP => L-glutamate 5-phosphate + ADP (EC 2.7.2.11)
   enzyme: glutamate 5-kinase, encoded by proB (BSU13120), proJ (BSU18470)
2. L-glutamate 5-phosphate + NADPH + H+ => L-glutamate-5-semialdehyde + phosphate + NADP+ (EC 1.2.1.41)
   enzyme: gamma-glutamyl phosphate reductase, encoded by proA (BSU13130)
3. L-glutamate-5-semialdehyde <=> H+ + H2O + (S)-1-pyrroline-5-carboxylate (spontaneous)
   part of the overall reaction (S)-1-pyrroline-5-carboxylate + NAD+ + 2 H2O => H+ + L-glutamate + NADH
   enzyme: delta-1-pyrroline-5 carboxylate dehydrogenase, encoded by rocA (BSU37780)
   enzyme: putative 1-pyrroline-5-carboxylate dehydrogenase, encoded by putC (BSU03210)
4. NAD(P)H + (S)-1-pyrroline-5-carboxylate + 2 H+ => L-proline + NAD(P)+ (EC 1.5.1.2)
   enzyme: redundant pyrroline-5-carboxylate reductase, encoded by proG (BSU12910)
   enzyme: pyrroline-5-carboxylate reductase, encoded by proI (BSU23800), proH (BSU18480)
   enzyme: putative pyrroline-5'-carboxylate reductase, encoded by comER (BSU25600)

Genes (9): proB, proJ, proA, rocA, putC, proCC, proI, comER, proH

This is the pathway proline biosynthesis I

Identifier: PROSYN-PWY
Pathway class: L-proline Biosynthesis
Linked pathways: L-glutamate -> L-glutamate Biosynthesis
Evidence: computational
